Spermidine biosynthesis in Scytonema hofmannii PCC 7110

Class: Amine and polyamine biosynthesis. Proteins placed by automatic annotation (unreviewed entries).

Sub-pathway: spermidine from putrescine
Step 1 of 1: spermidine synthase (EC 2.5.1.16). Genes: speE (WA1_35850, A0A139X1P9)
  S-adenosyl 3-(methylsulfanyl)propylamine + putrescine = S-methyl-5'-thioadenosine + spermidine + H(+) [RHEA:12721]
